Organism: Methylobacterium planeticum. Proteins placed by automatic annotation (unreviewed entries).

Sub-pathway: UDP from UMP (UMPK route)
Step 1 of 1: UMP kinase (EC 2.7.4.22). Genes: pyrH (F6X51_00400, A0A6N6MWI4)
  UMP + ATP = UDP + ADP [RHEA:24400]

Sub-pathway: CTP from UDP
Step 2 of 2: CTP synthase (glutamine hydrolyzing) (EC 6.3.4.2). Genes: pyrG (F6X51_15200, A0A6N6MR05)
  UTP + L-glutamine + ATP + H2O = CTP + L-glutamate + ADP + phosphate + 2 H(+) [RHEA:26426]
  L-glutamine + H2O = L-glutamate + NH4(+) [RHEA:15889]
  UTP + NH4(+) + ATP = CTP + ADP + phosphate + 2 H(+) [RHEA:16597]

Pathway: CTP biosynthesis via de novo pathway (pyrimidine metabolism) in Methylobacterium planeticum.
